D-ribose degradation in Arenimonas composti TR7-09 = DSM 18010

Class: Carbohydrate metabolism. Proteins placed by automatic annotation (unreviewed entries).

Sub-pathway: D-ribose 5-phosphate from beta-D-ribopyranose
Step 2 of 2: ribokinase (EC 2.7.1.15). Genes: rbsK (P873_05070, A0A091BGW2)
  D-ribose + ATP = D-ribose 5-phosphate + ADP + H(+) [RHEA:13697]
